D-alanine biosynthesis in Clostridium vincentii

Class: Amino-acid biosynthesis. Proteins placed by automatic annotation (unreviewed entries).

Sub-pathway: D-alanine from L-alanine
Step 1 of 1: alanine racemase (EC 5.1.1.1). Genes: alr (CLVI_32290, A0A2T0B7I9)
  L-alanine = D-alanine [RHEA:20249]
